Proteasomal Pup-dependent pathway in Corynebacterium alimapuense

Class: Protein degradation. Proteins placed by automatic annotation (unreviewed entries).

Other members. Genes: pup (C5L39_01810, A0A3M8K7E8), pafA (C5L39_01805, A0A3M8K7L9)
